Organism: Oryza alta
Source: MapMan bin assignment (PLAZA 5.0)

I catalytic components (4):
GWHGAZTO009201, GWHGAZTO039630, GWHGAZTO061524, GWHGAZTO088354

II catalytic components (6):
GWHGAZTO075688, GWHGAZTO046746, GWHGAZTO025735, GWHGAZTO032781, GWHGAZTO093607, GWHGAZTO081813

III catalytic components (4):
GWHGAZTO024516 GWHGAZTO030239 GWHGAZTO074622 GWHGAZTO079924

IV catalytic components (7):
GWHGAZTO030999, GWHGAZTO031738, GWHGAZTO045662, GWHGAZTO046961, GWHGAZTO052682, GWHGAZTO093712, GWHGAZTO099066

V catalytic components (8):
GWHGAZTO068336, GWHGAZTO068335, GWHGAZTO093712, GWHGAZTO031738, GWHGAZTO016593, GWHGAZTO046961, GWHGAZTO045662, GWHGAZTO007089

I-V shared regulatory components (42):
GWHGAZTO000158 GWHGAZTO003142 GWHGAZTO005558 GWHGAZTO010403 GWHGAZTO010965 GWHGAZTO013112 GWHGAZTO013642 GWHGAZTO014308 GWHGAZTO014415 GWHGAZTO015444 GWHGAZTO020518 GWHGAZTO021653 GWHGAZTO025238 GWHGAZTO027591 GWHGAZTO030186 GWHGAZTO032841 GWHGAZTO033352 GWHGAZTO042260 GWHGAZTO043729 GWHGAZTO045028 GWHGAZTO049907 GWHGAZTO057895 GWHGAZTO058772 GWHGAZTO062604 GWHGAZTO062927
GWHGAZTO065091 GWHGAZTO065573 GWHGAZTO065848 GWHGAZTO065908 GWHGAZTO068021 GWHGAZTO072158 GWHGAZTO073545 GWHGAZTO077446 GWHGAZTO079868 GWHGAZTO081882 GWHGAZTO082413 GWHGAZTO083629 GWHGAZTO089072 GWHGAZTO089907 GWHGAZTO090175 GWHGAZTO092545 GWHGAZTO096498

MapMan bin: RNA biosynthesis > DNA-dependent RNA polymerase (Pol) complexes
Identifier: 15.1
Parent bin: RNA biosynthesis
Child terms with annotated genes: RNA biosynthesis > DNA-dependent RNA polymerase (Pol) complexes > Pol I catalytic components (4); RNA biosynthesis > DNA-dependent RNA polymerase (Pol) complexes > Pol II catalytic components (6); RNA biosynthesis > DNA-dependent RNA polymerase (Pol) complexes > Pol III catalytic components (4); RNA biosynthesis > DNA-dependent RNA polymerase (Pol) complexes > Pol IV catalytic components (7); RNA biosynthesis > DNA-dependent RNA polymerase (Pol) complexes > Pol V catalytic components (8); RNA biosynthesis > DNA-dependent RNA polymerase (Pol) complexes > Pol I-V shared regulatory components (42)
